3,4-dihydroxybenzoate biosynthesis in Rhodoferax koreensis

Class: Aromatic compound metabolism. Proteins placed by automatic annotation (unreviewed entries).

Sub-pathway: 3,4-dihydroxybenzoate from 3-dehydroquinate
Step 2 of 2: 3-dehydroshikimate dehydratase (EC 4.2.1.118). Genes: RD110_25065 (A0A1P8K244)
  3-dehydroshikimate = 3,4-dihydroxybenzoate + H2O [RHEA:24848]
